A KEGG organism pathway
Organism: Papio anubis (olive baboon) (Eukaryotes > Animals > Mammals > Primates)
Genes are placed on KEGG's reference pathway by orthology. The organism may not use every step.

[Interactions and regulation (reference wiring, genes placed by orthology)]
- SLC8A3/SLC8A2/SLC8A1 is linked to Sodium cation and Calcium cation (relation type not given).
- Calcium cation is linked to PLCD1 group (PLCD1, PLCD3, PLCD4, 116272888 [PLCD]) and MCU (relation type not given).
- PLCD1 group is linked to ITPR1/ITPR2/ITPR3 via D-myo-Inositol 1,4,5-trisphosphate.
- PLCD1 group is linked to PRKCA/PRKCB/PRKCG via Diacylglycerol.
- ITPR1/ITPR2/ITPR3 is linked to Calcium cation (relation type not given).
- PRKCA/PRKCB/PRKCG is linked to Calcium cation (relation type not given).
- CHRM1 group (CHRM1, CHRM3, CHRM5, ADRB1, ADRB2, ADRB3, DRD1, HRH2, HTR4, HTR5A, HTR6, HTR7, ADORA2A, ADORA2B, DRD5, 101007610 [HTR5]) activates GNAL/101006785 [GNAS]/103887915 [GNAS].
- GNAL/101006785 [GNAS]/103887915 [GNAS] activates ADCY1 group (ADCY1, ADCY2, ADCY3, ADCY4, ADCY7, ADCY8, ADCY9).
- ADCY1 group is linked to PRKACA/PRKACB/PRKACG via 3',5'-Cyclic AMP.
- PRKACA/PRKACB/PRKACG inhibits PLN by phosphorylation.
- PLN inhibits ATP2A1/ATP2A3/ATP2A2.
- ATP2A1/ATP2A3/ATP2A2 is linked to Calcium cation (relation type not given).
- ATP2B3 group (ATP2B3, ATP2B1, ATP2B2, ATP2B4) is linked to Calcium cation (relation type not given).
- STIM1/STIM2 activates ORAI1/ORAI2/ORAI3.
- ORAI1/ORAI2/ORAI3 is linked to Calcium cation (relation type not given).
- SLN group (SLN, MRLN, ARLN, ERLN, 101023520 [ALN]) inhibits ATP2A1/ATP2A3/ATP2A2.
- The complex of VDAC1/VDAC2/VDAC3 + PPIF + SLC25A4 group (SLC25A4, SLC25A5, SLC25A31, SLC25A6) is linked to Calcium cation (relation type not given).
- TNNC1/TNNC2 is linked to Calcium cation (relation type not given).
- CACNA1C group (CACNA1C, CACNA1D, CACNA1F, CACNA1S) is linked to Calcium cation (relation type not given).
- CACNA1C group activates RYR2/RYR3/101026547 [RYR1].
- RYR2/RYR3/101026547 [RYR1] is linked to Calcium cation (relation type not given).
- CACNA1A/CACNA1E is linked to Calcium cation (relation type not given).
- CACNA1G/CACNA1I is linked to Calcium cation (relation type not given).
- CHRNA7 group (CHRNA7, GRIN1, GRIN2A, GRIN2B, GRIN2C, GRIN2D, GRIN3A, P2RX1, P2RX2, P2RX3, P2RX4, P2RX5, P2RX7, 101009613 [P2RX1]) is linked to Calcium cation (relation type not given).
- HRC binds 110743170 [TRDN].
- HRC binds ATP2A1/ATP2A3/ATP2A2.
- PHKG2 group (PHKG2, PHKG1, PHKB, PHKA2, PHKA1) binds CALM2 group (CALM2, CALML5, CALML3, CALM1, CALM3, CALML6, CALML4).
- CALM2 group activates MYLK4 group (MYLK4, MYLK3, MYLK, MYLK2), PDE1B/PDE1A/101024526 [PDE1] and ADCY1/ADCY3/ADCY8.
- CALM2 group is linked to Calcium cation (relation type not given).
- CALM2 group binds NOS1/NOS3/101019718 [NOS2].
- PPP3CA group (PPP3CA, PPP3CB, PPP3CC, PPP3R2, PPP3R1) binds CALM2 group.
- PPP3CA group activates NFATC1 group (NFATC1, NFATC2, NFATC3, NFATC4) and TFEB by dephosphorylation.
- CAMK1 group (CAMK1, CAMK1G, CAMK1D, CAMK2B, CAMK2D, CAMK2A, CAMK2G, CAMK4, 116269450 [CAMK2], 116269451 [CAMK2]) binds CALM2 group.
- EGF group (EGF, TGFA, PDGFA, PDGFB, PDGFD, PDGFC, FGF1, FGF2, FGF20, FGF6, FGF10, FGF9, FGF16, FGF3, FGF4, FGF17, FGF18, FGF5, FGF8, FGF19, FGF23, VEGFA, VEGFB, VEGFD, VEGFC, NGF, HGF, MST1, GDNF, 101019167 [FGF], 116275849 [FGF]) activates EGFR group (EGFR, ERBB2, ERBB3, ERBB4, PDGFRA, PDGFRB, FGFR1, FGFR2, FGFR3, FGFR4, FLT1, FLT4, KDR, NTRK1, NTRK2, NTRK3, MET, MST1R, RET).
- EGFR group activates PLCG1/PLCG2.
- PLCG1/PLCG2 is linked to ITPR1/ITPR2/ITPR3 via D-myo-Inositol 1,4,5-trisphosphate.
- PLCG1/PLCG2 is linked to PRKCA/PRKCB/PRKCG via Diacylglycerol.
- F2R group (F2R, BDKRB1, BDKRB2, CHRM1, CHRM2, CHRM3, ADRA1A, ADRA1B, ADRA1D, HRH1, HTR2A, HTR2C, HTR2B, AGTR1, GRPR, CCKAR, CCKBR, CXCR4, EDNRA, EDNRB, NTSR1, TACR1, TACR2, TACR3, AVPR1A, AVPR1B, OXTR, LHCGR, PTGER1, PTGER3, PTGFR, TBXA2R, PTAFR, TRHR, LTB4R2, CYSLTR1, CYSLTR2, GRM1, GRM5, 116273389 [TACR1], 116272003 [CYSLTR1]) activates GNAQ group (GNAQ, GNA11, GNA15, 101022282 [GNA14]).
- GNAQ group activates PLCB1 group (PLCB1, PLCB4, PLCB2, PLCB3).
- PLCB1 group is linked to ITPR1/ITPR2/ITPR3 via D-myo-Inositol 1,4,5-trisphosphate.
- PLCB1 group is linked to PRKCA/PRKCB/PRKCG via Diacylglycerol.
- 101006392 [TRBV]/101015440 [TRBV] activates PLCG1/PLCG2.
- 101004461 [IGH] activates PLCG1/PLCG2.
- PLCE1 is linked to ITPR1/ITPR2/ITPR3 via D-myo-Inositol 1,4,5-trisphosphate.
- PLCE1 is linked to PRKCA/PRKCB/PRKCG via Diacylglycerol.
- PLCE1 is linked to 3',5'-Cyclic AMP (relation type not given).
- PLCZ1 is linked to ITPR1/ITPR2/ITPR3 via D-myo-Inositol 1,4,5-trisphosphate.
- PLCZ1 is linked to PRKCA/PRKCB/PRKCG via Diacylglycerol.
- CASQ1/CASQ2 binds the complex of 110743170 [TRDN] + ASPH + RYR2/RYR3/101026547 [RYR1].
- PTK2B is linked to Calcium cation (relation type not given).
- CD38 is linked to RYR2/RYR3/101026547 [RYR1] via Cyclic ADP-ribose.
- CD38 is linked to ATP and NADH (relation type not given).
- CD38 is linked to TPCN1/TPCN2 via Nicotinic acid adenine dinucleotide phosphate.
- TPCN1/TPCN2 is linked to Calcium cation (relation type not given).
- SPHK2/SPHK1 is linked to Sphingosine 1-phosphate (relation type not given).
- 1-Phosphatidyl-1D-myo-inositol 3,5-bisphosphate is linked to TPCN1/TPCN2 and MCOLN1/MCOLN2/MCOLN3 (relation type not given).
- MCOLN1/MCOLN2/MCOLN3 is linked to Calcium cation (relation type not given).
- ITPKA/ITPKC/ITPKB is linked to Calcium cation (relation type not given).

[Genes]
- ASPH (101012983): aspartyl/asparaginyl beta-hydroxylase isoform X5 [K00476; EC 1.14.11.16]
- PHKG2 (101017842): phosphorylase b kinase gamma catalytic chain, liver/testis isoform isoform X1 [K00871; EC 2.7.11.19]
- PHKG1 (101023830): phosphorylase b kinase gamma catalytic chain, skeletal muscle/heart isoform isoform X1 [K00871; EC 2.7.11.19]
- MYLK4 (101007177): myosin light chain kinase family member 4 isoform X1 [K00907; EC 2.7.11.18]
- MYLK3 (101012839): myosin light chain kinase 3 isoform X1 [K00907; EC 2.7.11.18]
- MYLK (101016979): myosin light chain kinase, smooth muscle isoform X1 [K00907; EC 2.7.11.18]
- MYLK2 (101018714): myosin light chain kinase 2, skeletal/cardiac muscle [K00907; EC 2.7.11.18]
- ITPKA (100997232): inositol-trisphosphate 3-kinase A [K00911; EC 2.7.1.127]
- ITPKC (100997445): inositol-trisphosphate 3-kinase C [K00911; EC 2.7.1.127]
- ITPKB (101005892): inositol-trisphosphate 3-kinase B isoform X2 [K00911; EC 2.7.1.127]
- PLCG1 (101012165): 1-phosphatidylinositol 4,5-bisphosphate phosphodiesterase gamma-1 isoform X2 [K01116; EC 3.1.4.11]
- CD38 (101022305): ADP-ribosyl cyclase/cyclic ADP-ribose hydrolase 1 [K01242; EC 3.2.2.6, 2.4.99.20]
- CALM2 (100997036): calmodulin-2 [K02183]
- CALML5 (100997835): calmodulin-like protein 5 [K02183]
- CALML3 (100998530): calmodulin-like protein 3 [K02183]
- CALM1 (101007101): calmodulin-1 isoform X1 [K02183]
- CALM3 (101011767): calmodulin-3 isoform X2 [K02183]
- CALML6 (101017532): calmodulin-like protein 6 [K02183]
- CALML4 (101019754): LOW QUALITY PROTEIN: calmodulin-like protein 4 [K02183]
- NGF (100998449): beta-nerve growth factor isoform X2 [K02582]
- PRKCA (101016532): protein kinase C alpha type isoform X4 [K02677; EC 2.7.11.13]
- NTRK1 (101012772): high affinity nerve growth factor receptor isoform X1 [K03176; EC 2.7.10.1]
- F2R (101014878): proteinase-activated receptor 1 [K03914]
- BDKRB1 (101014902): B1 bradykinin receptor [K03915]
- BDKRB2 (101014305): B2 bradykinin receptor [K03916]
- CHRM1 (101002299): muscarinic acetylcholine receptor M1 [K04129]
- CHRM2 (101001613): muscarinic acetylcholine receptor M2 [K04130]
- CHRM3 (101008907): muscarinic acetylcholine receptor M3 [K04131]
- CHRM5 (101014406): muscarinic acetylcholine receptor M5 [K04133]
- ADRA1A (101022117): alpha-1A adrenergic receptor isoform X1 [K04135]
- ADRA1B (101026435): alpha-1B adrenergic receptor [K04136]
- ADRA1D (101011221): alpha-1D adrenergic receptor [K04137]
- ADRB1 (110740390): beta-1 adrenergic receptor [K04141]
- ADRB2 (101001177): beta-2 adrenergic receptor [K04142]
- ADRB3 (110740414): adrenergic receptor beta-3 [K04143]
- DRD1 (101010595): dopamine receptor D1 [K04144]
- HRH1 (101019572): histamine H1 receptor [K04149]
- HRH2 (101011429): histamine receptor H2 [K04150]
- HTR2A (101013424): 5-hydroxytryptamine receptor 2A [K04157]
- HTR2C (101013950): 5-hydroxytryptamine receptor 2C isoform X1 [K04157]
- HTR2B (101017420): 5-hydroxytryptamine receptor 2B [K04157]
- HTR4 (101000619): 5-hydroxytryptamine receptor 4 [K04160]
- 101007610: 5-hydroxytryptamine receptor 5 [K04161]
- HTR5A (101014853): 5-hydroxytryptamine receptor 5 [K04161]
- HTR6 (101016959): 5-hydroxytryptamine receptor 6 [K04162]
- HTR7 (101001209): 5-hydroxytryptamine receptor 7 [K04163]
- AGTR1 (101003219): type-1 angiotensin II receptor [K04166]
- GRPR (101005613): gastrin-releasing peptide receptor [K04169]
- CXCR4 (100126711): C-X-C chemokine receptor type 4 [K04189]
- CCKAR (101016286): cholecystokinin A receptor [K04194]
- CCKBR (101013761): cholecystokinin B receptor [K04195]
- EDNRA (101024428): endothelin-1 receptor [K04197]
- EDNRB (101012814): endothelin receptor type B [K04198]
- NTSR1 (101021651): neurotensin receptor 1 [K04211]
- TACR1 (101025791): tachykinin receptor 1 [K04222]
- 116273389: tachykinin receptor 1 [K04222]
- TACR2 (101026116): tachykinin receptor 2 [K04223]
- TACR3 (101004662): tachykinin receptor 3 [K04224]
- AVPR1A (101024252): arginine vasopressin receptor 1A [K04226]
- AVPR1B (100999376): arginine vasopressin receptor 1B [K04227]
- OXTR (101009596): oxytocin receptor [K04229]
- LHCGR (101010903): lutropin-choriogonadotropic hormone receptor [K04248]
- PTGER1 (101025136): prostaglandin E2 receptor EP1 subtype [K04258]
- PTGER3 (101025901): prostaglandin E2 receptor EP3 subtype isoform X2 [K04260]
- PTGFR (101016845): prostaglandin F receptor [K04262]
- TBXA2R (101025964): LOW QUALITY PROTEIN: thromboxane A2 receptor [K04264]
- ADORA2A (101020251): adenosine receptor A2a [K04266]
- ADORA2B (101001972): adenosine receptor A2b [K04267]
- PTAFR (101005425): platelet-activating factor receptor [K04279]
- TRHR (103887040): thyrotropin-releasing hormone receptor [K04282]
- LTB4R2 (101024810): leukotriene B4 receptor 2 [K04297]
- CYSLTR1 (101016435): cysteinyl leukotriene receptor 1 [K04322]
- 116272003: cysteinyl leukotriene receptor 1 [K04322]
- CYSLTR2 (101019019): cysteinyl leukotriene receptor 2 [K04323]
- CACNA1A (101013922): voltage-dependent P/Q-type calcium channel subunit alpha-1A isoform X1 [K04344]
- PRKACA (101020553): cAMP-dependent protein kinase catalytic subunit alpha isoform X2 [K04345; EC 2.7.11.11]
- PRKACB (101026251): cAMP-dependent protein kinase catalytic subunit beta isoform X15 [K04345; EC 2.7.11.11]
- PRKACG (101026282): cAMP-dependent protein kinase catalytic subunit gamma [K04345; EC 2.7.11.11]
- PPP3CA (101024785): serine/threonine-protein phosphatase 2B catalytic subunit alpha isoform isoform X1 [K04348; EC 3.1.3.16]
- PPP3CB (101025310): serine/threonine-protein phosphatase 2B catalytic subunit beta isoform isoform X4 [K04348; EC 3.1.3.16]
- PPP3CC (101026693): serine/threonine-protein phosphatase 2B catalytic subunit gamma isoform isoform X4 [K04348; EC 3.1.3.16]
- EGF (101026665): LOW QUALITY PROTEIN: pro-epidermal growth factor [K04357]
- FGF20 (101003408): fibroblast growth factor 20 [K04358]
- FGF6 (101005767): fibroblast growth factor 6 [K04358]
- FGF10 (101006530): fibroblast growth factor 10 [K04358]
- FGF9 (101011173): fibroblast growth factor 9 [K04358]
- FGF16 (101012136): fibroblast growth factor 16 [K04358]
- FGF3 (101018520): fibroblast growth factor 3 [K04358]
- 101019167: fibroblast growth factor [K04358]
- FGF4 (101019224): fibroblast growth factor 4 [K04358]
- FGF17 (101022229): fibroblast growth factor 17 [K04358]
- FGF18 (101022673): fibroblast growth factor 18 [K04358]
- FGF5 (101024074): fibroblast growth factor 5 isoform X1 [K04358]
- FGF8 (116269385): fibroblast growth factor 8 [K04358]
- 116275849: fibroblast growth factor [K04358]
- PDGFA (100998521): platelet-derived growth factor subunit A isoform X2 [K04359]
- NTRK2 (101009383): BDNF/NT-3 growth factors receptor isoform X2 [K04360; EC 2.7.10.1]
- EGFR (101003588): epidermal growth factor receptor isoform X1 [K04361; EC 2.7.10.1]
- FGFR1 (101002603): fibroblast growth factor receptor 1 isoform X6 [K04362; EC 2.7.10.1]
- PDGFRA (101022081): platelet-derived growth factor receptor alpha [K04363; EC 2.7.10.1]
- NFATC1 (100997330): nuclear factor of activated T-cells, cytoplasmic 1 [K04446]
- CAMK2B (101008925): calcium/calmodulin-dependent protein kinase type II subunit beta isoform X10 [K04515; EC 2.7.11.17]
- CAMK2D (101009984): calcium/calmodulin-dependent protein kinase type II subunit delta isoform X37 [K04515; EC 2.7.11.17]
- CAMK2A (101011087): calcium/calmodulin-dependent protein kinase type II subunit alpha isoform X1 [K04515; EC 2.7.11.17]
- CAMK2G (101019885): calcium/calmodulin-dependent protein kinase type II subunit gamma isoform X18 [K04515; EC 2.7.11.17]
- 116269450: calcium/calmodulin-dependent protein kinase type II subunit gamma-like isoform X1 [K04515; EC 2.7.11.17]
- 116269451: calcium/calmodulin-dependent protein kinase type II subunit gamma-like isoform X1 [K04515; EC 2.7.11.17]
- GRM1 (101005483): metabotropic glutamate receptor 1 isoform X1 [K04603]
- GRM5 (101020156): metabotropic glutamate receptor 5 isoform X1 [K04604]
- 101006785: guanine nucleotide-binding protein G(s) subunit alpha [K04632]
- 103887915: guanine nucleotide-binding protein G(s) subunit alpha [K04632]
- GNAL (101018186): guanine nucleotide-binding protein G(olf) subunit alpha [K04633]
- GNAQ (101024177): guanine nucleotide-binding protein G(q) subunit alpha isoform X2 [K04634]
- GNA11 (101019734): guanine nucleotide-binding protein subunit alpha-11 isoform X1 [K04635]
- 101022282: guanine nucleotide-binding protein subunit alpha-14 [K04636]
- GNA15 (100997437): guanine nucleotide-binding protein subunit alpha-15 [K04637]
- SPHK2 (101010713): sphingosine kinase 2 isoform X1 [K04718; EC 2.7.1.91]
- SPHK1 (101020308): sphingosine kinase 1 isoform X3 [K04718; EC 2.7.1.91]
- CHRNA7 (101006072): neuronal acetylcholine receptor subunit alpha-7 isoform X1 [K04809]
- CACNA1C (101026237): voltage-dependent L-type calcium channel subunit alpha-1C isoform X7 [K04850]
- CACNA1D (101002070): voltage-dependent L-type calcium channel subunit alpha-1D isoform X6 [K04851]
- CACNA1E (101019566): voltage-dependent calcium channel R type alpha-1E [K04852]
- CACNA1F (101019865): voltage-dependent L-type calcium channel subunit alpha-1F [K04853]
- CACNA1G (101014610): voltage-dependent calcium channel T type alpha-1G [K04854]
- CACNA1I (101017404): voltage-dependent calcium channel T type alpha-1I [K04856]
- CACNA1S (101025213): voltage-dependent L-type calcium channel subunit alpha-1S isoform X1 [K04857]
- ITPR1 (101017317): inositol 1,4,5-trisphosphate receptor type 1 isoform X1 [K04958]
- ITPR2 (101023200): inositol 1,4,5-trisphosphate receptor type 2 isoform X1 [K04959]
- ITPR3 (101001272): inositol 1,4,5-trisphosphate receptor type 3 isoform X1 [K04960]
- 101026547: ryanodine receptor 1 [K04961]
- RYR2 (101014706): ryanodine receptor 2 isoform X1 [K04962]
- RYR3 (101014060): ryanodine receptor 3 isoform X1 [K04963]
- MCOLN1 (101015107): mucolipin 1 [K04992]
- MCOLN2 (101002052): mucolipin 2 [K04993]
- MCOLN3 (101002401): mucolipin 3 [K04994]
- ERBB2 (101007278): receptor tyrosine-protein kinase erbB-2 isoform X1 [K05083; EC 2.7.10.1]
- ERBB3 (101003778): receptor tyrosine-protein kinase erbB-3 isoform X1 [K05084; EC 2.7.10.1]
- ERBB4 (100998445): receptor tyrosine-protein kinase erbB-4 isoform X1 [K05085; EC 2.7.10.1]
- PDGFRB (101008264): platelet-derived growth factor receptor beta [K05089; EC 2.7.10.1]
- FGFR2 (101002495): fibroblast growth factor receptor 2 isoform X12 [K05093; EC 2.7.10.1]
- FGFR3 (101014560): fibroblast growth factor receptor 3 isoform X1 [K05094; EC 2.7.10.1]
- FGFR4 (101025157): LOW QUALITY PROTEIN: fibroblast growth factor receptor 4 [K05095; EC 2.7.10.1]
- FLT1 (101006510): vascular endothelial growth factor receptor 1 isoform X1 [K05096; EC 2.7.10.1]
- FLT4 (101025494): vascular endothelial growth factor receptor 3 isoform X1 [K05097; EC 2.7.10.1]
- KDR (101021364): vascular endothelial growth factor receptor 2 [K05098; EC 2.7.10.1]
- MET (100126669): hepatocyte growth factor receptor precursor [K05099; EC 2.7.10.1]
- MST1R (100997640): macrophage-stimulating protein receptor isoform X1 [K05100; EC 2.7.10.1]
- NTRK3 (101013710): NT-3 growth factor receptor isoform X6 [K05101; EC 2.7.10.1]
- RET (101019433): proto-oncogene tyrosine-protein kinase receptor Ret [K05126; EC 2.7.10.1]
- GRIN1 (101001959): glutamate receptor ionotropic, NMDA 1 isoform X3 [K05208]
- GRIN2A (101002110): glutamate receptor ionotropic, NMDA 2A isoform X1 [K05209]
- GRIN2B (101009230): glutamate receptor ionotropic, NMDA 2B [K05210]
- GRIN2C (101018050): glutamate receptor ionotropic, NMDA 2C isoform X3 [K05211]
- GRIN2D (101014632): glutamate receptor ionotropic, NMDA 2D [K05212]
- GRIN3A (101004630): glutamate receptor ionotropic, NMDA 3A [K05213]
- 101009613: P2X purinoceptor 1 [K05215]
- P2RX1 (116270998): P2X purinoceptor 1 [K05215]
- P2RX2 (101013744): P2X purinoceptor 2 [K05216]
- P2RX3 (101024163): P2X purinoceptor 3 [K05217]
- P2RX4 (101020128): P2X purinoceptor 4 [K05218]
- P2RX5 (101008234): P2X purinoceptor 5 [K05219]
- P2RX7 (101017411): P2X purinoceptor 7 isoform X1 [K05220]
- VEGFA (100510872): vascular endothelial growth factor A isoform X1 [K05448]
- VEGFD (101002360): vascular endothelial growth factor D isoform X1 [K05449]
- VEGFC (101009639): vascular endothelial growth factor C [K05449]
- PDGFD (101003924): platelet-derived growth factor D isoform X1 [K05450]
- PDGFC (101025143): platelet-derived growth factor C isoform X1 [K05450]
- GDNF (101005948): glial cell line-derived neurotrophic factor isoform X2 [K05452]
- HGF (101018541): hepatocyte growth factor isoform X1 [K05460]
- DRD5 (101002225): dopamine receptor D5 [K05840]
- SLC8A3 (101014415): sodium/calcium exchanger 3 isoform X5 [K05849]
- SLC8A2 (101026425): sodium/calcium exchanger 2 isoform X1 [K05849]
- SLC8A1 (101026732): sodium/calcium exchanger 1 isoform X1 [K05849]
- ATP2B3 (101008158): plasma membrane calcium-transporting ATPase 3 [K05850; EC 7.2.2.10]
- ATP2B1 (101013979): plasma membrane calcium-transporting ATPase 1 isoform X2 [K05850; EC 7.2.2.10]
- ATP2B2 (101021808): plasma membrane calcium-transporting ATPase 2 isoform X5 [K05850; EC 7.2.2.10]
- ATP2B4 (101022739): plasma membrane calcium-transporting ATPase 4 isoform X1 [K05850; EC 7.2.2.10]
- PLN (101007188): cardiac phospholamban [K05852]
- ATP2A1 (100999076): LOW QUALITY PROTEIN: sarcoplasmic/endoplasmic reticulum calcium ATPase 1 [K05853; EC 7.2.2.10]
- ATP2A3 (101009959): sarcoplasmic/endoplasmic reticulum calcium ATPase 3 isoform X1 [K05853; EC 7.2.2.10]
- ATP2A2 (101021063): LOW QUALITY PROTEIN: sarcoplasmic/endoplasmic reticulum calcium ATPase 2 [K05853; EC 7.2.2.10]
- PLCD1 (101007385): 1-phosphatidylinositol 4,5-bisphosphate phosphodiesterase delta-1 isoform X3 [K05857; EC 3.1.4.11]
- PLCD3 (101020894): 1-phosphatidylinositol 4,5-bisphosphate phosphodiesterase delta-3 isoform X1 [K05857; EC 3.1.4.11]
- PLCD4 (101025424): 1-phosphatidylinositol 4,5-bisphosphate phosphodiesterase delta-4 isoform X2 [K05857; EC 3.1.4.11]
- 116272888: 1-phosphatidylinositol 4,5-bisphosphate phosphodiesterase delta-4 isoform X1 [K05857; EC 3.1.4.11]
- PLCB1 (100998763): 1-phosphatidylinositol 4,5-bisphosphate phosphodiesterase beta-1 isoform X1 [K05858; EC 3.1.4.11]
- PLCB4 (100999120): 1-phosphatidylinositol 4,5-bisphosphate phosphodiesterase beta-4 isoform X5 [K05858; EC 3.1.4.11]
- PLCB2 (101010000): 1-phosphatidylinositol 4,5-bisphosphate phosphodiesterase beta-2 isoform X4 [K05858; EC 3.1.4.11]
- PLCB3 (101012903): 1-phosphatidylinositol 4,5-bisphosphate phosphodiesterase beta-3 [K05858; EC 3.1.4.11]
- PLCG2 (101004091): 1-phosphatidylinositol 4,5-bisphosphate phosphodiesterase gamma-2 isoform X1 [K05859; EC 3.1.4.11]
- PLCE1 (101018828): 1-phosphatidylinositol 4,5-bisphosphate phosphodiesterase epsilon-1 isoform X1 [K05860; EC 3.1.4.11]
- PLCZ1 (100998995): 1-phosphatidylinositol 4,5-bisphosphate phosphodiesterase zeta-1 isoform X2 [K05861; EC 3.1.4.11]
- VDAC1 (101020566): voltage-dependent anion-selective channel protein 1 [K05862]
- SLC25A4 (100998956): ADP/ATP translocase 1 [K05863]
- SLC25A5 (101000631): ADP/ATP translocase 2 [K05863]
- SLC25A31 (101009750): ADP/ATP translocase 4 isoform X1 [K05863]
- SLC25A6 (101025041): ADP/ATP translocase 3 [K05863]
- TNNC1 (101014005): troponin C, slow skeletal and cardiac muscles [K05865]
- CAMK4 (101009081): calcium/calmodulin-dependent protein kinase type IV isoform X3 [K05869; EC 2.7.11.17]
- PTK2B (101023887): protein-tyrosine kinase 2-beta isoform X1 [K05871; EC 2.7.10.2]
- PPP3R2 (101004981): calcineurin subunit B type 2 [K06268]
- PPP3R1 (103877032): calcineurin subunit B type 1 [K06268]
- 101004461: immunoglobulin heavy chain [K06856]
- PHKB (101018076): phosphorylase kinase alpha/beta subunit [K07190]
- PHKA2 (101019637): phosphorylase kinase alpha/beta subunit [K07190]
- PHKA1 (101020002): phosphorylase kinase alpha/beta subunit [K07190]
- ADCY1 (100998237): adenylate cyclase type 1 [K08041; EC 4.6.1.1]
- ADCY2 (101006754): adenylate cyclase type 2 isoform X1 [K08042; EC 4.6.1.1]
- ADCY3 (101006469): adenylate cyclase type 3 isoform X1 [K08043; EC 4.6.1.1]
- ADCY4 (101021139): adenylate cyclase type 4 isoform X1 [K08044; EC 4.6.1.1]
- ADCY7 (101000833): adenylate cyclase type 7 isoform X1 [K08047; EC 4.6.1.1]
- ADCY8 (101007115): adenylate cyclase type 8 isoform X3 [K08048; EC 4.6.1.1]
- ADCY9 (101004325): adenylate cyclase type 9 isoform X2 [K08049; EC 4.6.1.1]
- TGFA (101023802): protransforming growth factor alpha isoform X1 [K08774]
- CAMK1 (101003109): calcium/calmodulin-dependent protein kinase type 1 isoform X3 [K08794; EC 2.7.11.17]
- CAMK1G (101005661): calcium/calmodulin-dependent protein kinase type 1G [K08794; EC 2.7.11.17]
- CAMK1D (101024349): calcium/calmodulin-dependent protein kinase type 1D isoform X7 [K08794; EC 2.7.11.17]
- PPIF (100997257): peptidyl-prolyl cis-trans isomerase F, mitochondrial [K09565; EC 5.2.1.8]
- 101006392: T-cell receptor beta chain V region [K10785]
- 101015440: T-cell receptor beta chain V region [K10785]
- TNNC2 (101008880): troponin C, skeletal muscle [K12042]
- NOS1 (101025542): nitric oxide synthase, brain isoform X1 [K13240; EC 1.14.13.39]
- 101019718: nitric oxide synthase, inducible [K13241; EC 1.14.13.39]
- NOS3 (101024888): LOW QUALITY PROTEIN: nitric oxide synthase, endothelial [K13242; EC 1.14.13.39]
- PDE1B (101005995): calcium/calmodulin-dependent 3',5'-cyclic nucleotide phosphodiesterase 1B isoform X1 [K13755; EC 3.1.4.17]
- PDE1A (101008197): calcium/calmodulin-dependent 3',5'-cyclic nucleotide phosphodiesterase 1A isoform X8 [K13755; EC 3.1.4.17]
- 101024526: calcium/calmodulin-dependent 3',5'-cyclic nucleotide phosphodiesterase 1C isoform X1 [K13755; EC 3.1.4.17]
- TPCN2 (101024157): two pore calcium channel protein 2 [K14077]
- VDAC2 (101009552): voltage-dependent anion-selective channel protein 2 isoform X1 [K15040]
- VDAC3 (101019427): voltage-dependent anion-selective channel protein 3 isoform X2 [K15041]
- TFEB (100137208): transcription factor EB [K15590]
- ORAI1 (101023431): calcium release-activated calcium channel protein 1 [K16056]
- ORAI2 (101026052): calcium release-activated calcium channel protein 2 [K16057]
- ORAI3 (101022317): calcium release-activated calcium channel protein 3 [K16058]
- STIM1 (101022395): stromal interaction molecule 1 isoform X3 [K16059]
- VEGFB (101014707): vascular endothelial growth factor B isoform X1 [K16858]
- TPCN1 (101013373): two pore calcium channel protein 1 [K16896]
- NFATC2 (101002848): nuclear factor of activated T-cells, cytoplasmic 2 isoform X2 [K17332]
- NFATC3 (101000384): nuclear factor of activated T-cells, cytoplasmic 3 isoform X3 [K17333]
- NFATC4 (100997355): nuclear factor of activated T-cells, cytoplasmic 4 isoform X1 [K17334]
- PDGFB (101010999): platelet-derived growth factor subunit B [K17386]
- STIM2 (101017595): stromal interaction molecule 2 [K18196]
- FGF1 (100137595): fibroblast growth factor 1 [K18496]
- FGF2 (101003965): fibroblast growth factor 2 isoform X1 [K18497]
- PRKCB (101009865): protein kinase C beta type isoform X1 [K19662; EC 2.7.11.13]
- PRKCG (100137333): protein kinase C gamma type [K19663; EC 2.7.11.13]
- MCU (101002958): calcium uniporter protein, mitochondrial isoform X2 [K20858]
- FGF23 (101005414): fibroblast growth factor 23 [K22428]
- FGF19 (101019568): fibroblast growth factor 19 [K22603]
- SLN (101017201): sarcolipin [K22642]
- MRLN (100997366): myoregulin [K22643]
- MST1 (101018277): hepatocyte growth factor-like protein isoform X1 [K23441]
- CASQ2 (101000309): calsequestrin-2 [K23445]
- 110743170: triadin-like isoform X1 [K23449]
- HRC (100997092): LOW QUALITY PROTEIN: sarcoplasmic reticulum histidine-rich calcium-binding protein [K23450]
- CASQ1 (101022736): calsequestrin 1 [K23468]
- ARLN (101019975): another-regulin [K26467]
- 101023520: another-regulin [K26467]
- ERLN (101007065): endoregulin [K26468]

The pathway described above: Calcium signaling pathway - Papio anubis (olive baboon)
KEGG pathway panu04020
Class: Environmental Information Processing > Signal transduction
